A KEGG organism pathway
Organism: Mycobacterium shinjukuense (Prokaryotes > Bacteria > Actinomycetota > Mycobacterium)
The steps and any description are KEGG's general ones. This genome's genes are matched to them by orthology.

[Reaction sequence 1 (genes listed for only part of it)]
Step 1: D-Glucose 1-phosphate => UDP-glucose. UTP + D-Glucose 1-phosphate <=> Diphosphate + UDP-glucose (R00289, EC 2.7.7.9). Catalysed by UTP--glucose-1-phosphate uridylyltransferase: galU (MSHI_01730).
Step 2: UDP-glucose => Amylose. UDP-glucose + Amylose <=> UDP + Amylose (R00292, EC 2.4.1.11). Catalysed by glycogen synthase: MSHI_06510.
Step 3: From the substrate of step 1: D-Glucose 1-phosphate => ADP-glucose. ATP + D-Glucose 1-phosphate <=> Diphosphate + ADP-glucose (R00948, EC 2.7.7.27). Catalysed by glucose-1-phosphate adenylyltransferase: glgC (MSHI_04210).
Step 4: ADP-glucose => Amylose. Reaction R02421. No gene is listed for this step.
Step 5: Amylose <=> Starch (R02110, EC 2.4.1.18). Catalysed by 1,4-alpha-glucan branching enzyme: glgB (MSHI_05510); 1,4-alpha-glucan branching enzyme: MSHI_06520.

[Reaction sequence 2 (genes listed for only part of it)]
Step 1: D-Glucose 1-phosphate => ADP-glucose. Reaction R00948 (glgC), as in step 3 of reaction sequence 1.
Step 2: ADP-glucose => Amylose. Reaction R02421. No gene is listed for this step.
Step 3: Amylose => Starch. Reaction R02110 (glgB, MSHI_06520), as in step 5 of reaction sequence 1.
Step 4: Starch => Maltodextrin. Starch + n H2O <=> (n+1) Maltodextrin (R11261, EC 3.2.1.68). Catalysed by isoamylase: glgX (MSHI_16280).
Step 5: Maltodextrin <=> 1-alpha-D-[(1->4)-alpha-D-Glucosyl](n-1)-alpha-D-glucopyranoside (R01824, EC 5.4.99.15). Catalysed by (1->4)-alpha-D-glucan 1-alpha-D-glucosylmutase: treY (MSHI_16290).
Step 6: 1-alpha-D-[(1->4)-alpha-D-Glucosyl](n-1)-alpha-D-glucopyranoside => alpha,alpha-Trehalose. 1-alpha-D-[(1->4)-alpha-D-Glucosyl](n-1)-alpha-D-glucopyranoside + H2O <=> alpha,alpha-Trehalose + Maltodextrin (R11256, EC 3.2.1.141). Catalysed by maltooligosyltrehalose trehalohydrolase: treZ (MSHI_16300).

[Reaction sequence 3]
Step 1: Starch => D-Glucose 1-phosphate. Starch + Orthophosphate <=> Amylose + D-Glucose 1-phosphate (R02111, EC 2.4.1.1). Catalysed by glycogen phosphorylase: glgP (MSHI_05530); 4-alpha-glucanotransferase: malQ (MSHI_14100).
Step 2: D-Glucose 1-phosphate <=> D-Glucose 6-phosphate (R08639, EC 5.4.2.2). Catalysed by phosphoglucomutase: pgmA (MSHI_23080).

[Further reactions]
  D-Glucose 1-phosphate => CDP-glucose. CTP + D-Glucose 1-phosphate <=> Diphosphate + CDP-glucose (R00956, EC 2.7.7.33). Catalysed by glucose-1-phosphate cytidylyltransferase: MSHI_17030.
  D-Glucose => D-Glucose 6-phosphate. ATP + D-Glucose <=> ADP + D-Glucose 6-phosphate (R00299, EC 2.7.1.2). Catalysed by glucokinase: MSHI_27830.
  alpha,alpha-Trehalose => D-Glucose. alpha,alpha-Trehalose + H2O <=> 2 D-Glucose (R00010, EC 3.2.1.28). Catalysed by alpha,alpha-trehalase: MSHI_08050.
  D-Glucose 6-phosphate <=> D-Fructose 6-phosphate (R00771, EC 5.3.1.9). Catalysed by glucose-6-phosphate isomerase: pgi (MSHI_01340).
  UDP-glucose + D-Glucose 6-phosphate => alpha,alpha'-Trehalose 6-phosphate. UDP-glucose + alpha-D-Glucose 6-phosphate <=> UDP + alpha,alpha'-Trehalose 6-phosphate (R02737, EC 2.4.1.15). Catalysed by trehalose 6-phosphate synthase: otsA (MSHI_39490).
  alpha,alpha'-Trehalose 6-phosphate => alpha,alpha-Trehalose. alpha,alpha'-Trehalose 6-phosphate + H2O <=> alpha,alpha-Trehalose + Orthophosphate (R02778, EC 3.1.3.12). Catalysed by trehalose 6-phosphate phosphatase: otsB (MSHI_26180).
  D-Glucose 1-phosphate + ADP-glucose => alpha-Maltose 1-phosphate. ADP-glucose + D-Glucose 1-phosphate <=> ADP + alpha-Maltose 1-phosphate (R11530, EC 2.4.1.342). Catalysed by alpha-maltose-1-phosphate synthase: glgA (MSHI_04200).
  alpha-Maltose 1-phosphate => Amylose. alpha-Maltose 1-phosphate + Amylose(n) <=> Orthophosphate + Amylose(n+2) (R09994, EC 2.4.99.16). Catalysed by starch synthase (maltosyl-transferring): glgE (MSHI_05520).
  Cellobiose => D-Glucose. Cellobiose + H2O <=> 2 D-Glucose (R00306, EC 3.2.1.21). Catalysed by beta-glucosidase: bglS (MSHI_32870).
  Cellulose => Cellodextrin. Cellulose + H2O <=> Cellulose + Cellodextrin (R11307, EC 3.2.1.4). Catalysed by endoglucanase: MSHI_02900, celA1 (MSHI_35930).
  Cellodextrin => Cellobiose + D-Glucose. Cellodextrin + (n-2) H2O <=> (n-2) D-Glucose + Cellobiose (R02887, EC 3.2.1.21). Catalysed by beta-glucosidase: bglS.
  Cellodextrin <=> Cellobiose (R11308, EC 3.2.1.4). Catalysed by endoglucanase: MSHI_02900, celA1.
  Starch <=> Dextrin + Maltose (R02112, EC 3.2.1.1). Catalysed by maltose alpha-D-glucosyltransferase / alpha-amylase: treS (MSHI_36650).
  Maltose => D-Glucose. Maltose + H2O <=> 2 D-Glucose (R00028, EC 3.2.1.20). Catalysed by alpha-glucosidase: aglA (MSHI_22740).
  Maltose <=> alpha,alpha-Trehalose (R01557, EC 5.4.99.16). Catalysed by maltose alpha-D-glucosyltransferase / alpha-amylase: treS.
  Maltose => D-Glucose + Amylose. Amylose + n D-Glucose <=> n Maltose (R05196, EC 2.4.1.25). Catalysed by 4-alpha-glucanotransferase: malQ.
  Maltose => alpha-Maltose 1-phosphate. ATP + Maltose <=> ADP + alpha-Maltose 1-phosphate (R09945, EC 2.7.1.175). Catalysed by maltokinase: mak (MSHI_36660).
  Maltodextrin => Maltose. Maltodextrin + H2O <=> Maltose (R11262, EC 3.2.1.1). Catalysed by maltose alpha-D-glucosyltransferase / alpha-amylase: treS.
  Sucrose => D-Glucose + D-Fructose. Sucrose + H2O <=> D-Fructose + D-Glucose (R00801, EC 3.2.1.20). Catalysed by alpha-glucosidase: aglA.
  beta-D-Glucoside => D-Glucose. beta-D-Glucoside + H2O <=> D-Glucose + ROH (R03527, EC 3.2.1.21). Catalysed by beta-glucosidase: bglS.

The pathway described above: Starch and sucrose metabolism - Mycobacterium shinjukuense
KEGG pathway mshj00500
Class: Metabolism > Carbohydrate metabolism

[Modules complete in this genome]
  Glycogen biosynthesis, glucose-1P => glycogen/starch (M00854)
